# Arginine and proline metabolism - Lelliottia sp. WB101
KEGG pathway lew00330
Organism: Lelliottia sp. WB101 (Prokaryotes > Bacteria > Enterobacteria > Lelliottia)
The steps and any description are KEGG's general ones. This genome's genes are matched to them by orthology.
Class: Metabolism > Amino acid metabolism

[Arginine succinyltransferase pathway, arginine => glutamate (module M00879, complete in this genome)]
Step 1: L-Arginine => N2-Succinyl-L-arginine. Succinyl-CoA + L-Arginine <=> CoA + N2-Succinyl-L-arginine (R00832, EC 2.3.1.109). Catalysed by arginine N-succinyltransferase: DAI21_17750.
Step 2: N2-Succinyl-L-arginine => N2-Succinyl-L-ornithine. N2-Succinyl-L-arginine + 2 H2O <=> N2-Succinyl-L-ornithine + CO2 + 2 Ammonia (R04189, EC 3.5.3.23). Catalysed by succinylarginine dihydrolase: astB (DAI21_17740).
Step 3: N2-Succinyl-L-ornithine => N-Succinyl-L-glutamate 5-semialdehyde. N2-Succinyl-L-ornithine + 2-Oxoglutarate <=> N-Succinyl-L-glutamate 5-semialdehyde + L-Glutamate (R04217, EC 2.6.1.81). Catalysed by succinylornithine aminotransferase: DAI21_17755.
Step 4: N-Succinyl-L-glutamate 5-semialdehyde => N-Succinyl-L-glutamate. N-Succinyl-L-glutamate 5-semialdehyde + NAD+ + H2O <=> N-Succinyl-L-glutamate + NADH + H+ (R05049, EC 1.2.1.71). Catalysed by succinylglutamic semialdehyde dehydrogenase: astD (DAI21_17745).
Step 5: N-Succinyl-L-glutamate => L-Glutamate. N-Succinyl-L-glutamate + H2O <=> L-Glutamate + Succinate (R00411, EC 3.5.1.96). Catalysed by succinylglutamate desuccinylase: astE (DAI21_17735).

[Polyamine biosynthesis, arginine => agmatine => putrescine => spermidine (module M00133, complete in this genome)]
Step 1: L-Arginine => Agmatine. L-Arginine <=> Agmatine + CO2 (R00566, EC 4.1.1.19). Catalysed by arginine decarboxylase: DAI21_08770.
Step 2: Agmatine => Putrescine. Agmatine + H2O <=> Putrescine + Urea (R01157, EC 3.5.3.11). Catalysed by agmatinase: speB (DAI21_08775).
Step 3: New starting compound: S-Adenosyl-L-methionine => S-Adenosylmethioninamine. S-Adenosyl-L-methionine + H+ <=> S-Adenosylmethioninamine + CO2 (R00178, EC 4.1.1.50). Catalysed by S-adenosylmethionine decarboxylase: DAI21_00590.
Step 4: S-Adenosylmethioninamine + Putrescine => Spermidine. S-Adenosylmethioninamine + Putrescine <=> 5'-Methylthioadenosine + Spermidine (R01920, EC 2.5.1.16). Catalysed by spermidine synthase: DAI21_00585.

[Proline biosynthesis, glutamate => proline (module M00015, complete in this genome)]
Step 1: L-Glutamate => L-Glutamyl 5-phosphate. ATP + L-Glutamate <=> ADP + L-Glutamyl 5-phosphate (R00239, EC 2.7.2.11). Catalysed by glutamate 5-kinase: DAI21_00055, DAI21_22230.
Step 2: L-Glutamyl 5-phosphate => L-Glutamate 5-semialdehyde. L-Glutamate 5-semialdehyde + Orthophosphate + NADP+ <=> L-Glutamyl 5-phosphate + NADPH + H+ (R03313, EC 1.2.1.41). Catalysed by glutamate-5-semialdehyde dehydrogenase: proA (DAI21_00050), proA (DAI21_22225).
Step 3: L-Glutamate 5-semialdehyde <=> (S)-1-Pyrroline-5-carboxylate. L-Glutamate 5-semialdehyde <=> (S)-1-Pyrroline-5-carboxylate + H2O (R03314). Non-enzymatic.
Step 4: (S)-1-Pyrroline-5-carboxylate <=> L-Proline. L-Proline + NADP+ <=> (S)-1-Pyrroline-5-carboxylate + NADPH + H+ (R01251, EC 1.5.1.2). Catalysed by pyrroline-5-carboxylate reductase: DAI21_21925.

[Proline degradation, proline => glutamate (module M00970, complete in this genome)]
Step 1: L-Proline => (S)-1-Pyrroline-5-carboxylate. L-Proline + Quinone <=> (S)-1-Pyrroline-5-carboxylate + Hydroquinone (R01253, EC 1.5.5.2). Catalysed by RHH-type transcriptional regulator, proline utilization regulon repressor / proline dehydrogenase / delta 1-pyrroline-5-carboxylate dehydrogenase: putA (DAI21_18765).
Step 2: (S)-1-Pyrroline-5-carboxylate <=> L-Glutamate 5-semialdehyde. L-Glutamate 5-semialdehyde <=> (S)-1-Pyrroline-5-carboxylate + H2O (R03314). Non-enzymatic.
Step 3: L-Glutamate 5-semialdehyde => L-Glutamate. L-Glutamate 5-semialdehyde + NADP+ + H2O <=> L-Glutamate + NADPH + H+ (R13148, EC 1.2.1.88). Catalysed by RHH-type transcriptional regulator, proline utilization regulon repressor / proline dehydrogenase / delta 1-pyrroline-5-carboxylate dehydrogenase: putA.

[Further reactions]
  (S)-1-Pyrroline-5-carboxylate <=> L-Proline. L-Proline + NAD+ <=> (S)-1-Pyrroline-5-carboxylate + NADH + H+ (R01248, EC 1.5.1.2). Catalysed by pyrroline-5-carboxylate reductase: DAI21_21925.
  L-Ornithine => Putrescine. L-Ornithine <=> Putrescine + CO2 (R00670, EC 4.1.1.17). Catalysed by ornithine decarboxylase: DAI21_08595, speF (DAI21_20335).
  4-Guanidinobutanamide => 4-Guanidinobutanoate. 4-Guanidinobutanamide + H2O <=> 4-Guanidinobutanoate + Ammonia (R03180, EC 3.5.1.4). Catalysed by amidase: DAI21_14145.
  4-Aminobutyraldehyde => 4-Aminobutanoate. 4-Aminobutyraldehyde + NAD+ + H2O <=> 4-Aminobutanoate + NADH + H+ (R02549, EC 1.2.1.19). Catalysed by aminobutyraldehyde dehydrogenase: patD (DAI21_15130).
  Putrescine => N-Acetylputrescine. Acetyl-CoA + Putrescine <=> CoA + N-Acetylputrescine (R01154, EC 2.3.1.57). Catalysed by diamine N-acetyltransferase: DAI21_16310.
  Putrescine => 4-Aminobutyraldehyde. Putrescine + 2-Oxoglutarate <=> 4-Aminobutyraldehyde + L-Glutamate (R01155, EC 2.6.1.82). Catalysed by putrescine aminotransferase: ygjG (DAI21_07800).
  Creatinine => N-Methylhydantoin. Creatinine + H2O <=> N-Methylhydantoin + Ammonia (R02922, EC 3.5.4.21). Catalysed by cytosine/creatinine deaminase: DAI21_06355.
  L-Glutamate 5-semialdehyde => L-Glutamate. L-Glutamate 5-semialdehyde + NAD+ + H2O <=> L-Glutamate + NADH + H+ (R00245, EC 1.2.1.88). Catalysed by RHH-type transcriptional regulator, proline utilization regulon repressor / proline dehydrogenase / delta 1-pyrroline-5-carboxylate dehydrogenase: putA.
  (S)-1-Pyrroline-5-carboxylate => L-Glutamate. (S)-1-Pyrroline-5-carboxylate + NAD+ + 2 H2O <=> L-Glutamate + NADH + H+ (R00707, EC 1.2.1.88). Catalysed by RHH-type transcriptional regulator, proline utilization regulon repressor / proline dehydrogenase / delta 1-pyrroline-5-carboxylate dehydrogenase: putA.
  L-1-Pyrroline-3-hydroxy-5-carboxylate => Hydroxyproline. Hydroxyproline + NAD+ <=> L-1-Pyrroline-3-hydroxy-5-carboxylate + NADH + H+ (R03291, EC 1.5.1.2). Catalysed by pyrroline-5-carboxylate reductase: DAI21_21925.
  L-1-Pyrroline-3-hydroxy-5-carboxylate => Hydroxyproline. Hydroxyproline + NADP+ <=> L-1-Pyrroline-3-hydroxy-5-carboxylate + NADPH + H+ (R03293, EC 1.5.1.2). Catalysed by pyrroline-5-carboxylate reductase: DAI21_21925.
  L-4-Hydroxyglutamate semialdehyde => L-erythro-4-Hydroxyglutamate. L-erythro-4-Hydroxyglutamate + NADH + H+ <=> L-4-Hydroxyglutamate semialdehyde + NAD+ + H2O (R05051, EC 1.2.1.88). Catalysed by RHH-type transcriptional regulator, proline utilization regulon repressor / proline dehydrogenase / delta 1-pyrroline-5-carboxylate dehydrogenase: putA.
  L-erythro-4-Hydroxyglutamate => (4R)-4-Hydroxy-2-oxoglutarate. L-erythro-4-Hydroxyglutamate + 2-Oxoglutarate <=> (4R)-4-Hydroxy-2-oxoglutarate + L-Glutamate (R05052, EC 2.6.1.1). Catalysed by aspartate aminotransferase: DAI21_19090.
  L-1-Pyrroline-3-hydroxy-5-carboxylate => L-erythro-4-Hydroxyglutamate. L-1-Pyrroline-3-hydroxy-5-carboxylate + NAD+ + 2 H2O <=> L-erythro-4-Hydroxyglutamate + NADH + H+ (R04444, EC 1.2.1.88). Catalysed by RHH-type transcriptional regulator, proline utilization regulon repressor / proline dehydrogenase / delta 1-pyrroline-5-carboxylate dehydrogenase: putA.
  L-1-Pyrroline-3-hydroxy-5-carboxylate => L-erythro-4-Hydroxyglutamate. L-1-Pyrroline-3-hydroxy-5-carboxylate + NADP+ + 2 H2O <=> L-erythro-4-Hydroxyglutamate + NADPH + H+ (R04445, EC 1.2.1.88). Catalysed by RHH-type transcriptional regulator, proline utilization regulon repressor / proline dehydrogenase / delta 1-pyrroline-5-carboxylate dehydrogenase: putA.

[Modules complete in this genome]
  Polyamine biosynthesis, arginine => agmatine => putrescine => spermidine (M00133)
  Proline biosynthesis, glutamate => proline (M00015)
  Arginine succinyltransferase pathway, arginine => glutamate (M00879)
  Proline degradation, proline => glutamate (M00970)
